Pathway: SNARE interactions in vesicular transport - Pongo pygmaeus (Bornean orangutan)
KEGG pathway ppyg04130
Organism: Pongo pygmaeus (Bornean orangutan) (Eukaryotes > Animals > Mammals > Primates)
Derived from the reference map by orthology, which does not show that the pathway is active here.
Class: Genetic Information Processing > Folding, sorting and degradation

Interactions and regulation (reference wiring, genes placed by orthology):
  VAMP1/VAMP2/VAMP3 activates the complex of SNAP23 + STX1A group (STX1A, STX3, STX2, STX4).
  VAMP4 activates the complex of SNAP23 + STX1A group.
  VAMP4 activates the complex of STX16 + STX6 + VTI1B/VTI1A.
  YKT6/129038277 [YKT6] activates the complex of VTI1B/VTI1A + STX7.
  BET1L/BET1 activates the complex of SEC22B + GOSR2/129018646 [GOSR2] + STX5.
  SEC22B activates the complex of BNIP1 + USE1 + STX18.

Genes:
  STX1A (129040018): syntaxin 1A [K04560]
  STX3 (129007960): syntaxin 1B/2/3 [K08486]
  STX2 (129010303): syntaxin 1B/2/3 [K08486]
  STX19 (129032401): syntaxin 11 [K08487]
  STX11 (129038776): syntaxin 11 [K08487]
  STX7 (129038450): syntaxin 7 [K08488]
  STX16 (129021446): syntaxin 16 [K08489]
  STX5 (129008318): syntaxin 5 [K08490]
  STX17 (129044290): syntaxin 17 [K08491]
  STX18 (129034745): syntaxin 18 [K08492]
  VTI1B (129012207): vesicle transport through interaction with t-SNAREs 1 [K08493]
  VTI1A (129044920): vesicle transport through interaction with t-SNAREs 1 [K08493]
  GOSR1 (129018311): Golgi SNAP receptor complex member 1 [K08495]
  GOSR2 (129017911): Golgi SNAP receptor complex member 2 [K08496]
  129018646: Golgi SNAP receptor complex member 2 [K08496]
  BNIP1 (129036660): protein transport protein SEC20 [K08497]
  STX6 (129016934): syntaxin 6 [K08498]
  BET1L (129007161): blocked early in transport 1 [K08504]
  BET1 (129041302): blocked early in transport 1 [K08504]
  USE1 (129020944): unconventional SNARE in the endoplasmic reticulum protein 1 [K08507]
  SNAP23 (129014605): synaptosomal-associated protein 23 [K08508]
  SNAP29 (129022852): synaptosomal-associated protein 29 [K08509]
  VAMP1 (129010020): vesicle-associated membrane protein 1 [K08510]
  VAMP8 (129030257): vesicle-associated membrane protein 8 [K08512]
  VAMP4 (129009585): vesicle-associated membrane protein 4 [K08513]
  129016809: vesicle-associated membrane protein 5 [K08514]
  VAMP5 (129030255): vesicle-associated membrane protein 5 [K08514]
  VAMP7 (129025065): vesicle-associated membrane protein 7 [K08515]
  129038277: synaptobrevin homolog YKT6 [K08516]
  YKT6 (129040336): synaptobrevin homolog YKT6 [K08516]
  SEC22B (129040578): vesicle transport protein SEC22 [K08517]
  STX4 (129016320): syntaxin 4 [K13502]
  VAMP2 (129016930): vesicle-associated membrane protein 2 [K13504]
  VAMP3 (129008723): vesicle-associated membrane protein 3 [K13505]
